A KEGG organism pathway
Organism: Mycobacterium orygis (Prokaryotes > Bacteria > Actinomycetota > Mycobacterium)
Projected from a reference pathway through KEGG orthologs, so not all of it need apply to this organism.
Only part of this genome's gene assignments is listed here.

Reaction sequence 1:
1. 5-Phospho-alpha-D-ribose 1-diphosphate + L-Glutamine => 5-Phosphoribosylamine. 5-Phosphoribosylamine + Diphosphate + L-Glutamate <=> L-Glutamine + 5-Phospho-alpha-D-ribose 1-diphosphate + H2O (R01072, EC 2.4.2.14). Catalysed by amidophosphoribosyltransferase: purF (MO_000863).
2. 5-Phosphoribosylamine => 5'-Phosphoribosylglycinamide. ATP + 5-Phosphoribosylamine + Glycine <=> ADP + Orthophosphate + 5'-Phosphoribosylglycinamide (R04144, EC 6.3.4.13). Catalysed by phosphoribosylamine---glycine ligase: purD (MO_000827).
3. 5'-Phosphoribosylglycinamide => 5'-Phosphoribosyl-N-formylglycinamide. 10-Formyltetrahydrofolate + 5'-Phosphoribosylglycinamide <=> Tetrahydrofolate + 5'-Phosphoribosyl-N-formylglycinamide (R04325, EC 2.1.2.2). Catalysed by phosphoribosylglycinamide formyltransferase 1: purN (MO_001020). Alternatively: Formate + ATP + 5'-Phosphoribosylglycinamide <=> ADP + Orthophosphate + 5'-Phosphoribosyl-N-formylglycinamide (R06974, EC 6.3.1.21). Catalysed by phosphoribosylglycinamide formyltransferase 2: purT (MO_000409).
4. 5'-Phosphoribosyl-N-formylglycinamide => 2-(Formamido)-N1-(5'-phosphoribosyl)acetamidine. ATP + 5'-Phosphoribosyl-N-formylglycinamide + L-Glutamine + H2O <=> ADP + Orthophosphate + 2-(Formamido)-N1-(5'-phosphoribosyl)acetamidine + L-Glutamate (R04463, EC 6.3.5.3). Catalysed by phosphoribosylformylglycinamidine synthase subunit PurS: purS (MO_000843); phosphoribosylformylglycinamidine synthase subunit PurQ / glutaminase: purQ (MO_000844); phosphoribosylformylglycinamidine synthase subunit PurL: purL (MO_000858).
5. 2-(Formamido)-N1-(5'-phosphoribosyl)acetamidine => Aminoimidazole ribotide. ATP + 2-(Formamido)-N1-(5'-phosphoribosyl)acetamidine <=> ADP + Orthophosphate + Aminoimidazole ribotide (R04208, EC 6.3.3.1). Catalysed by phosphoribosylformylglycinamidine cyclo-ligase: purM (MO_000864).
6. Aminoimidazole ribotide => 5-Carboxyamino-1-(5-phospho-D-ribosyl)imidazole. ATP + Aminoimidazole ribotide + HCO3- <=> ADP + Orthophosphate + 5-Carboxyamino-1-(5-phospho-D-ribosyl)imidazole (R07404, EC 6.3.4.18). Catalysed by 5-(carboxyamino)imidazole ribonucleotide synthase: MO_003422.
7. 5-Carboxyamino-1-(5-phospho-D-ribosyl)imidazole <=> 1-(5-Phospho-D-ribosyl)-5-amino-4-imidazolecarboxylate (R07405, EC 5.4.99.18). Catalysed by 5-(carboxyamino)imidazole ribonucleotide mutase: purE (MO_003421).
8. 1-(5-Phospho-D-ribosyl)-5-amino-4-imidazolecarboxylate <=> 1-(5'-Phosphoribosyl)-5-amino-4-(N-succinocarboxamide)-imidazole. ATP + 1-(5-Phospho-D-ribosyl)-5-amino-4-imidazolecarboxylate + L-Aspartate <=> ADP + Orthophosphate + 1-(5'-Phosphoribosyl)-5-amino-4-(N-succinocarboxamide)-imidazole (R04591, EC 6.3.2.6). Catalysed by phosphoribosylaminoimidazole-succinocarboxamide synthase: MO_000835.
9. 1-(5'-Phosphoribosyl)-5-amino-4-(N-succinocarboxamide)-imidazole <=> 1-(5'-Phosphoribosyl)-5-amino-4-imidazolecarboxamide. 1-(5'-Phosphoribosyl)-5-amino-4-(N-succinocarboxamide)-imidazole <=> Fumarate + 1-(5'-Phosphoribosyl)-5-amino-4-imidazolecarboxamide (R04559, EC 4.3.2.2). Catalysed by adenylosuccinate lyase: purB (MO_000832).
10. 1-(5'-Phosphoribosyl)-5-amino-4-imidazolecarboxamide => 1-(5'-Phosphoribosyl)-5-formamido-4-imidazolecarboxamide. 10-Formyltetrahydrofolate + 1-(5'-Phosphoribosyl)-5-amino-4-imidazolecarboxamide <=> Tetrahydrofolate + 1-(5'-Phosphoribosyl)-5-formamido-4-imidazolecarboxamide (R04560, EC 2.1.2.3). Catalysed by phosphoribosylaminoimidazolecarboxamide formyltransferase / IMP cyclohydrolase: purH (MO_001021).
11. 1-(5'-Phosphoribosyl)-5-formamido-4-imidazolecarboxamide <=> IMP. IMP + H2O <=> 1-(5'-Phosphoribosyl)-5-formamido-4-imidazolecarboxamide (R01127, EC 3.5.4.10). Catalysed by phosphoribosylaminoimidazolecarboxamide formyltransferase / IMP cyclohydrolase: purH.

Reaction sequence 2:
1. IMP => Xanthosine 5'-phosphate. IMP + NAD+ + H2O <=> Xanthosine 5'-phosphate + NADH + H+ (R01130, EC 1.1.1.205). Catalysed by IMP dehydrogenase: MO_003561, guaB (MO_003562).
2. Xanthosine 5'-phosphate => GMP. ATP + Xanthosine 5'-phosphate + Ammonia <=> AMP + Diphosphate + GMP (R01230, EC 6.3.5.2). Catalysed by GMP synthase (glutamine-hydrolysing): guaA (MO_003546). Alternatively: ATP + Xanthosine 5'-phosphate + L-Glutamine + H2O <=> AMP + Diphosphate + GMP + L-Glutamate (R01231, EC 6.3.5.2). Catalysed by GMP synthase (glutamine-hydrolysing): guaA.
3. GMP <=> GDP. ATP + GMP <=> ADP + GDP (R00332, EC 2.7.4.8). Catalysed by guanylate kinase: gmk (MO_001495).
4. GDP <=> GTP. ATP + GDP <=> ADP + GTP (R00330, EC 2.7.4.6). Catalysed by nucleoside-diphosphate kinase: ndk (MO_002566).

Reaction sequence 3:
1. IMP => N6-(1,2-Dicarboxyethyl)-AMP. GTP + IMP + L-Aspartate <=> GDP + Orthophosphate + N6-(1,2-Dicarboxyethyl)-AMP (R01135, EC 6.3.4.4). Catalysed by adenylosuccinate synthase: MO_000378.
2. N6-(1,2-Dicarboxyethyl)-AMP => AMP. N6-(1,2-Dicarboxyethyl)-AMP <=> Fumarate + AMP (R01083, EC 4.3.2.2). Catalysed by adenylosuccinate lyase: purB.
3. AMP <=> ADP. ATP + AMP <=> 2 ADP (R00127, EC 2.7.4.3). Catalysed by adenylate kinase: MO_000780.
4. ADP <=> ATP. ATP + NDP <=> ADP + Nucleoside triphosphate (R00331, EC 2.7.4.6). Catalysed by nucleoside-diphosphate kinase: ndk.

Reaction sequence 4:
1. ADP => dADP. dADP + Thioredoxin disulfide + H2O <=> Thioredoxin + ADP (R02017, EC 1.17.4.1). Catalysed by ribonucleoside-diphosphate reductase alpha chain: MO_000603, nrdE (MO_003196); ribonucleoside-diphosphate reductase beta chain: MO_000247, nrdF (MO_002072), nrdF (MO_003193).
2. dADP <=> dATP. ATP + dADP <=> ADP + dATP (R01137, EC 2.7.4.6). Catalysed by nucleoside-diphosphate kinase: ndk.
3. New starting compound: GDP => dGDP. dGDP + Thioredoxin disulfide + H2O <=> GDP + Thioredoxin (R02019, EC 1.17.4.1). Catalysed by ribonucleoside-diphosphate reductase alpha chain: MO_000603, nrdE; ribonucleoside-diphosphate reductase beta chain: MO_000247, nrdF.
4. dGDP <=> dGTP. ATP + dGDP <=> ADP + dGTP (R01857, EC 2.7.4.6). Catalysed by nucleoside-diphosphate kinase: ndk.
5. New starting compound: CDP => dCDP. dCDP + Thioredoxin disulfide + H2O <=> Thioredoxin + CDP (R02024, EC 1.17.4.1). Catalysed by ribonucleoside-diphosphate reductase alpha chain: MO_000603, nrdE; ribonucleoside-diphosphate reductase beta chain: MO_000247, nrdF.
6. dCDP => dCTP. ATP + dCDP <=> ADP + dCTP (R02326, EC 2.7.4.6). Catalysed by nucleoside-diphosphate kinase: ndk.
7. New starting compound: UDP => dUDP. dUDP + Thioredoxin disulfide + H2O <=> Thioredoxin + UDP (R02018, EC 1.17.4.1). Catalysed by ribonucleoside-diphosphate reductase alpha chain: MO_000603, nrdE; ribonucleoside-diphosphate reductase beta chain: MO_000247, nrdF.
8. dUDP => dUTP. ATP + dUDP <=> ADP + dUTP (R02331, EC 2.7.4.6). Catalysed by nucleoside-diphosphate kinase: ndk.

Further reactions:
Adenosine => Inosine. Adenosine + H2O <=> Inosine + Ammonia (R01560, EC 3.5.4.4). Catalysed by adenosine deaminase: MO_003461; purine-nucleoside/S-methyl-5'-thioadenosine phosphorylase / adenosine deaminase: pgeF (MO_002252).
Inosine <=> Hypoxanthine. Inosine + Orthophosphate <=> Hypoxanthine + alpha-D-Ribose 1-phosphate (R01863, EC 2.4.2.1). Catalysed by purine-nucleoside phosphorylase: MO_003453; purine-nucleoside/S-methyl-5'-thioadenosine phosphorylase / adenosine deaminase: pgeF.
Guanosine <=> Guanine. Guanosine + Orthophosphate <=> Guanine + alpha-D-Ribose 1-phosphate (R02147, EC 2.4.2.1). Catalysed by purine-nucleoside phosphorylase: MO_003453; purine-nucleoside/S-methyl-5'-thioadenosine phosphorylase / adenosine deaminase: pgeF.
D-Ribose 5-phosphate => 5-Phospho-alpha-D-ribose 1-diphosphate. ATP + D-Ribose 5-phosphate <=> AMP + 5-Phospho-alpha-D-ribose 1-diphosphate (R01049, EC 2.7.6.1). Catalysed by ribose-phosphate pyrophosphokinase: MO_001092.
1-(5'-Phosphoribosyl)-5-amino-4-imidazolecarboxamide <=> 5-Amino-4-imidazolecarboxyamide. 1-(5'-Phosphoribosyl)-5-amino-4-imidazolecarboxamide + Diphosphate <=> 5-Amino-4-imidazolecarboxyamide + 5-Phospho-alpha-D-ribose 1-diphosphate (R04378, EC 2.4.2.7). Catalysed by adenine phosphoribosyltransferase: MO_002712.
Hypoxanthine => IMP. IMP + Diphosphate <=> Hypoxanthine + 5-Phospho-alpha-D-ribose 1-diphosphate (R01132, EC 2.4.2.8). Catalysed by hypoxanthine phosphoribosyltransferase: hpt (MO_003775).
Adenine <=> Deoxyadenosine. Deoxyadenosine + Orthophosphate <=> Adenine + 2-Deoxy-D-ribose 1-phosphate (R02557, EC 2.4.2.1). Catalysed by purine-nucleoside phosphorylase: MO_003453.
dAMP <=> dADP. ATP + dAMP <=> ADP + dADP (R01547, EC 2.7.4.3). Catalysed by adenylate kinase: MO_000780.
Deoxyadenosine => Deoxyinosine. Deoxyadenosine + H2O <=> Deoxyinosine + Ammonia (R02556, EC 3.5.4.4). Catalysed by adenosine deaminase: MO_003461.
Deoxyinosine <=> Hypoxanthine. Deoxyinosine + Orthophosphate <=> Hypoxanthine + 2-Deoxy-D-ribose 1-phosphate (R02748, EC 2.4.2.1). Catalysed by purine-nucleoside phosphorylase: MO_003453.
AMP <=> Adenine. AMP + Diphosphate <=> Adenine + 5-Phospho-alpha-D-ribose 1-diphosphate (R00190, EC 2.4.2.7). Catalysed by adenine phosphoribosyltransferase: MO_002712.
Inosine => Hypoxanthine. Inosine + H2O <=> Hypoxanthine + D-Ribose (R01770, EC 3.2.2.1). Catalysed by purine nucleosidase: iunH (MO_003542).
Adenosine <=> AMP. ATP + Adenosine <=> ADP + AMP (R00185, EC 2.7.1.20). Catalysed by adenosine kinase: MO_002305.
Adenosine => Adenine. Adenosine + H2O <=> Adenine + D-Ribose (R01245, EC 3.2.2.1). Catalysed by purine nucleosidase: iunH.
Adenosine <=> Adenine. Adenosine + Orthophosphate <=> Adenine + alpha-D-Ribose 1-phosphate (R01561, EC 2.4.2.1). Catalysed by purine-nucleoside phosphorylase: MO_003453; purine-nucleoside/S-methyl-5'-thioadenosine phosphorylase / adenosine deaminase: pgeF.
Xanthine => Xanthosine 5'-phosphate. Xanthosine 5'-phosphate + Diphosphate <=> Xanthine + 5-Phospho-alpha-D-ribose 1-diphosphate (R02142, EC 2.4.2.8). Catalysed by hypoxanthine phosphoribosyltransferase: hpt.
Xanthosine => Xanthine. Xanthosine + H2O <=> Xanthine + D-Ribose (R02143, EC 3.2.2.1). Catalysed by purine nucleosidase: iunH.
Xanthosine <=> Xanthine. Xanthosine + Orthophosphate <=> Xanthine + alpha-D-Ribose 1-phosphate (R02297, EC 2.4.2.1). Catalysed by purine-nucleoside phosphorylase: MO_003453.
Urea => HCO3- + Ammonia. Urea + 2 H2O <=> HCO3- + 2 Ammonia (R13420, EC 3.5.1.5). Catalysed by urease subunit alpha: MO_001947; urease subunit beta: MO_001946; urease subunit gamma: MO_001945.
ADP => P1,P4-Bis(5'-adenosyl)tetraphosphate. ADP + ATP <=> Orthophosphate + P1,P4-Bis(5'-adenosyl)tetraphosphate (R00126, EC 2.7.7.53). Catalysed by ATP adenylyltransferase: MO_002742.
ATP => AMP. ATP + H2O <=> AMP + Diphosphate (R00087, EC 3.6.1.9). Catalysed by nucleoside triphosphate diphosphatase: MO_001097.
ATP => 3',5'-Cyclic AMP. ATP <=> 3',5'-Cyclic AMP + Diphosphate (R00089, EC 4.6.1.1). Catalysed by adenylate cyclase: cya (MO_001724), MO_003796.
3',5'-Cyclic AMP => AMP. 3',5'-Cyclic AMP + H2O <=> AMP (R00191, EC 3.1.4.53). Catalysed by 3',5'-cyclic-AMP phosphodiesterase: cpdA (MO_000860).
GMP => IMP. IMP + Ammonia + NADP+ <=> GMP + NADPH + H+ (R01134, EC 1.7.1.7). Catalysed by GMP reductase: MO_001940.
Guanosine => Guanine. Guanosine + H2O <=> Guanine + D-Ribose (R01677, EC 3.2.2.1). Catalysed by purine nucleosidase: iunH.
Guanine => GMP. GMP + Diphosphate <=> Guanine + 5-Phospho-alpha-D-ribose 1-diphosphate (R01229, EC 2.4.2.8). Catalysed by hypoxanthine phosphoribosyltransferase: hpt.
dGTP => dGMP. dGTP + H2O <=> dGMP + Diphosphate (R01855, EC 3.6.1.-). Catalysed by XTP/dITP diphosphohydrolase: rdgB (MO_001440).
dGMP <=> dGDP. ATP + dGMP <=> ADP + dGDP (R02090, EC 2.7.4.8). Catalysed by guanylate kinase: gmk.
N6-Succino-2-amino-2'-deoxyadenylate => dZMP. N6-Succino-2-amino-2'-deoxyadenylate <=> dZMP + Fumarate (R12851, EC 4.3.2.2). Catalysed by adenylosuccinate lyase: purB.
dZMP => dZDP. dZMP + ATP <=> dZDP + ADP (R12852, EC 2.7.4.8). Catalysed by guanylate kinase: gmk.
dZDP => dZTP. dZDP + ATP <=> dZTP + ADP (R12853, EC 2.7.4.6). Catalysed by nucleoside-diphosphate kinase: ndk.
Deoxyguanosine <=> Guanine. Deoxyguanosine + Orthophosphate <=> Guanine + 2-Deoxy-D-ribose 1-phosphate (R01969, EC 2.4.2.1). Catalysed by purine-nucleoside phosphorylase: MO_003453.
dGTP => Deoxyguanosine. dGTP + H2O <=> Deoxyguanosine + Triphosphate (R01856, EC 3.1.5.1). Catalysed by dGTPase: MO_002464.
GTP => GMP. GTP + H2O <=> GMP + Diphosphate (R00426, EC 3.6.1.9). Catalysed by nucleoside triphosphate diphosphatase: MO_001097.
GTP => Guanosine 3'-diphosphate 5'-triphosphate. ATP + GTP <=> AMP + Guanosine 3'-diphosphate 5'-triphosphate (R00429, EC 2.7.6.5). Catalysed by GTP diphosphokinase / guanosine-3',5'-bis(diphosphate) 3'-diphosphatase: MO_002711.
Guanosine 3'-diphosphate 5'-triphosphate <=> Guanosine 3',5'-bis(diphosphate). Guanosine 3'-diphosphate 5'-triphosphate + H2O <=> Guanosine 3',5'-bis(diphosphate) + Orthophosphate (R03409, EC 3.6.1.11, 3.6.1.40). Catalysed by exopolyphosphatase / guanosine-5'-triphosphate,3'-diphosphate pyrophosphatase: ppx1 (MO_000525), ppx2 (MO_001102).
Guanosine 3',5'-bis(diphosphate) <=> GDP. Guanosine 3',5'-bis(diphosphate) + H2O <=> GDP + Diphosphate (R00336, EC 3.1.7.2). Catalysed by GTP diphosphokinase / guanosine-3',5'-bis(diphosphate) 3'-diphosphatase: MO_002711.
GTP => 3',5'-Cyclic GMP. GTP <=> 3',5'-Cyclic GMP + Diphosphate (R00434, EC 4.6.1.1). Catalysed by adenylate cyclase: cya, MO_003796.
IDP <=> ITP. ATP + IDP <=> ADP + ITP (R00722, EC 2.7.4.6). Catalysed by nucleoside-diphosphate kinase: ndk.
ITP => IMP. ITP + H2O <=> IMP + Diphosphate (R00720, EC 3.6.1.66). Catalysed by XTP/dITP diphosphohydrolase: rdgB; nucleoside triphosphate diphosphatase: MO_001097.
alpha-D-Ribose 1-phosphate <=> D-Ribose 5-phosphate (R01057, EC 5.4.2.2). Catalysed by phosphoglucomutase: pgm (MO_003214).
XTP => Xanthosine 5'-phosphate. XTP + H2O <=> Xanthosine 5'-phosphate + Diphosphate (R02720, EC 3.6.1.66). Catalysed by XTP/dITP diphosphohydrolase: rdgB.
dIDP <=> dITP. ATP + dIDP <=> ADP + dITP (R03530, EC 2.7.4.6). Catalysed by nucleoside-diphosphate kinase: ndk.
dITP => 2'-Deoxyinosine 5'-phosphate. dITP + H2O <=> 2'-Deoxyinosine 5'-phosphate + Diphosphate (R03531, EC 3.6.1.66). Catalysed by XTP/dITP diphosphohydrolase: rdgB.
Sulfate => Adenylyl sulfate. ATP + Sulfate <=> Diphosphate + Adenylyl sulfate (R00529, EC 2.7.7.4). Catalysed by bifunctional enzyme CysN/CysC: cysC (MO_001378); sulfate adenylyltransferase subunit 2: cysD (MO_001377).
Adenylyl sulfate => 3'-Phosphoadenylyl sulfate. ATP + Adenylyl sulfate <=> ADP + 3'-Phosphoadenylyl sulfate (R00509, EC 2.7.1.25). Catalysed by bifunctional enzyme CysN/CysC: cysC.
Adenylyl sulfate => P1,P4-Bis(5'-adenosyl)tetraphosphate. Adenylyl sulfate + ATP <=> Sulfate + P1,P4-Bis(5'-adenosyl)tetraphosphate (R01618, EC 2.7.7.53). Catalysed by ATP adenylyltransferase: MO_002742.

Name of this pathway: Purine metabolism - Mycobacterium orygis
KEGG pathway mory00230
Class: Metabolism > Nucleotide metabolism

Modules complete in this genome:
De novo purine biosynthesis, PRPP + glutamine => IMP (M00048)
Adenine ribonucleotide biosynthesis, IMP => ADP,ATP (M00049)
Guanine ribonucleotide biosynthesis, IMP => GDP,GTP (M00050)
Deoxyribonucleotide biosynthesis, ADP/GDP/CDP/UDP => dATP/dGTP/dCTP/dUTP (M00053)
PRPP biosynthesis, ribose-5P => PRPP (M00005)
